daphnetin modification

Organism: Kalanchoe fedtschenkoi
Source: KfedtschenkoiCyc enzyme list, placed on PMN pathways by enzyme name (computationally predicted pathway/genome database)

Steps:
1. daphnetin + D-glucopyranose => daphnetin-8-glucoside + H2O (EC 2.4.1.-; RXN-13454)
   no enzyme is linked to this step in the database
2. UDP-α-D-glucose + daphnetin => UDP + 4-O- β -D-glucosyl-daphnetin + H+ (EC 2.4.1.126; RXN-13450)
   no enzyme is linked to this step in the database
3. S-adenosyl-L-methionine + daphnetin => S-adenosyl-L-homocysteine + 7-hydroxy-8-methoxycoumarin + H+ (EC 2.1.1.-; RXN-13448)
   no enzyme is linked to this step in the database
4. UDP-α-D-glucose + daphnetin => UDP + 3-O-β-D-glucosyl-daphnetin + H+ (EC 2.4.1.91; RXN-13452)
   enzyme: daphnetin 3-O-glucosyltransferase, encoded by Kaladp0011s0393, Kaladp0011s0397, Kaladp0011s0399, Kaladp0011s0398, Kaladp0011s0396, Kaladp0035s0028, Kaladp1198s0006, Kaladp0048s0556, Kaladp0048s0550, Kaladp0048s0546, Kaladp0048s0548

Genes (11): Kaladp0011s0393, Kaladp0011s0397, Kaladp0011s0399, Kaladp0011s0398, Kaladp0011s0396, Kaladp0035s0028, Kaladp1198s0006, Kaladp0048s0556, Kaladp0048s0550, Kaladp0048s0546, Kaladp0048s0548

Identifier: PWY-7055
Pathway class: Coumarins Biosynthesis
Linked pathways: daphnetin -> daphnin interconversion
Expected taxonomic range: Spermatophyta
Expected taxonomic range: Spermatophyta
References: PMID 18487633, 12480941, 10403826

Summary (from the reference record of this pathway):
Simple hydroxylated and methoxylated coumarins are widely distributed in plants as well as in microorganisms and animals. Contrary to that the more complex coumarins (e.g. bicoumarins) are often highly specific for certain plant families with only limited knowledge about their metabolic scope or physiological functions. Among the estimated 1000 natural occurring coumarins so far only a minority could be linked to metabolic activities in plants such as growth and development processes, or acting as peroxyl radical scavengers [PMID 12480941] and defense agents. Daphnetin (7,8-dihydroxycoumarin), the aglycone of daphnin, has been first isolated and characterized in Hydrangea macrophylla and later on shown to be present in other plant families as well (e.g. ). Daphnetin has been reported to undergo a variety of metabolic modifications. Besides position specific glycosylation in ring position 3 ([PMID 18487633]), 4 (), 7 () and 8 ( () daphnetin was also the exclusive substrate for a O-methyltransferase forming 7-hydroxy-8-methoxycoumarin (hydrangetin) ([PMID 12480941]). Interestingly, daphnetin had also been reported as a protein kinase inhibitor ([PMID 10403826]). The fact that its methoxylation modulated the kinase inhibition and as a result influenced cold acclimation and photosystem II excitation pressure in rye ([PMID 12480941]) has been discussed as a hormone-like signaling event () which has not been reported for coumarins before.
